Organism: Physcomitrella patens
Source: MossCyc enzyme list, placed on PMN pathways by enzyme name (computationally predicted pathway/genome database)

Reaction steps:
1. phosphoenolpyruvate + D-erythrose 4-phosphate + H2O => 3-deoxy-D-arabino-heptulosonate 7-phosphate + phosphate (EC 2.5.1.54)
   enzyme: 3-deoxy-7-phosphoheptulonate synthase, encoded by Pp3c11_5740, Pp3c2_29800, Pp3c2_35740, Pp3c14_14170, Pp3c1_31930, Pp3c1_6640, Pp3c7_22740
2. 3-deoxy-D-arabino-heptulosonate 7-phosphate => 3-dehydroquinate + phosphate (EC 4.2.3.4)
   enzyme: 3-dehydroquinate synthase, encoded by Pp3c13_24150
3. 3-dehydroquinate => H2O + 3-dehydroshikimate (EC 4.2.1.10)
   no enzyme is linked to this step in the database
4. H+ + 3-dehydroshikimate + NADPH => shikimate + NADP+ (EC 1.1.1.25)
   enzyme: shikimate dehydrogenase, encoded by Pp3c3_23920
5. shikimate + ATP => H+ + shikimate 3-phosphate + ADP (EC 2.7.1.71)
   enzyme: shikimate kinase, encoded by Pp3c13_16180, Pp3c6_23100, Pp3c10_4890
6. shikimate 3-phosphate + phosphoenolpyruvate => 5-enolpyruvoyl-shikimate 3-phosphate + phosphate (EC 2.5.1.19)
   enzyme: 3-phosphoshikimate 1-carboxyvinyltransferase, encoded by Pp3c20_17090, Pp3c23_11380
7. 5-enolpyruvoyl-shikimate 3-phosphate => phosphate + chorismate (EC 4.2.3.5)
   enzyme: chorismate synthase, encoded by Pp3c22_16611, Pp3c1_35940

Genes (16): Pp3c11_5740, Pp3c2_29800, Pp3c2_35740, Pp3c14_14170, Pp3c1_31930, Pp3c1_6640, Pp3c7_22740, Pp3c13_24150, Pp3c3_23920, Pp3c13_16180, Pp3c6_23100, Pp3c10_4890, Pp3c20_17090, Pp3c23_11380, Pp3c22_16611, Pp3c1_35940

This is the pathway chorismate biosynthesis I

Identifier: ARO-PWY
Synonyms: aromatic amino acid biosynthesis; shikimate pathway
Pathway class: Chorismate Biosynthesis
Sub-pathways: chorismate biosynthesis from 3-dehydroquinate; 3-dehydroquinate biosynthesis I
Linked pathways: D-erythrose 4-phosphate -> pentose phosphate pathway (non-oxidative branch)
Evidence in the reference record: computational

Summary (from the reference record of this pathway):
Chorismate is an important intermediate that leads to the biosyntrhesis of several essential metabolites, including the aromatic amino acids L-phenylalanine, L-tyrosine and L-tryptophan, vitamins E and K, ubiquinone and certain siderophores [PMID 4200844, 2279393]. In this pathway, which is often referred to as the shikimate pathway, chorismate is synthesized from the central metabolite D-erythrose 4-phosphate. The pathway is found in prokaryotes (mostly bacteria) and several eukaryotes, including ascomycete fungi, apicomplexans, plants and algae [PMID 16963634]. The presence of the pathway in many parasites and pathogens, but not in metazoa, makes it a prime drug target [PMID 17348836]. The broad-spectrum systemic herbicide glyphosate, which is used to kill weeds (known best under the tradename Roundup) is an inhibitor of the enzyme 5-enolpyruvylshikimate-3-phosphate synthase (EC 2.5.1.19), which catalyzes a reaction in the pathway (the condensation of shikimate 3-phosphate and phosphoenolpyruvate to form 5-enolpyruvoyl-shikimate 3-phosphate). The organization and structure of the shikimate pathway enzymes varies between taxonomic groups [PMID 2824247], with a differential distribution of fused genes. In most prokaryotes the seven shikimate pathway enzymes are encoded as separate polypeptides. The plant enzymes (which are nucleus encoded, but assumed to function within the plastid) are also encoded as separate polypeptides, with the exception of AroD and AroE that have fused to a single bifunctional polypeptide. In contrast, all fungi, as well as the apicomplexan Toxoplasma gondii, possess a pentafunctional supergene which includes conserved domains homologous to the genes (in fusion order) AroB, AroA, AroL/K, AroD, and AroE [PMID 2825635, 14711585]. In Escherichia coli, the first reaction in the pathway is catalyzed by three separate enzymes, each of which is subject to feedback inhibition by one of the three amino acids that are synthesized from chorismate - L-phenylalanine, L-tyrosine and L-tryptophan. The enzyme subject to regulation by tryptophan (encoded by aroH) cannot be inhibited more than 60 percent, ensuring that sufficient enzymatic activity is present to permit synthesis of the other four metabolites synthesized from chorismate even in the presence of all three amino acids.
